Galactose metabolism - Globicatella sanguinis
KEGG pathway gsg00052
Organism: Globicatella sanguinis (Prokaryotes > Bacteria > Bacilli > Globicatella)
Genes are placed on KEGG's reference pathway by orthology. The organism may not use every step.
Class: Metabolism > Carbohydrate metabolism

Galactose degradation, Leloir pathway, galactose => alpha-D-glucose-1P (module M00632, complete in this genome):
(1) D-Galactose <=> alpha-D-Galactose (R10619, EC 5.1.3.3). Catalysed by aldose 1-epimerase: CYJ72_007595.
(2) alpha-D-Galactose => alpha-D-Galactose 1-phosphate. ATP + alpha-D-Galactose <=> ADP + alpha-D-Galactose 1-phosphate (R01092, EC 2.7.1.6). Catalysed by galactokinase: CYJ72_007590.
(3) alpha-D-Galactose 1-phosphate + UDP-glucose <=> UDP-alpha-D-galactose + D-Glucose 1-phosphate. UDP-glucose + alpha-D-Galactose 1-phosphate <=> D-Glucose 1-phosphate + UDP-alpha-D-galactose (R00955, EC 2.7.7.12). Catalysed by UDPglucose--hexose-1-phosphate uridylyltransferase: galT (CYJ72_007340).
(4) UDP-alpha-D-galactose <=> UDP-glucose. UDP-glucose <=> UDP-alpha-D-galactose (R00291, EC 5.1.3.2). Catalysed by UDP-glucose 4-epimerase: galE (CYJ72_011355).

Further reactions:
UDP-alpha-D-galactose <=> UDP-alpha-D-galactofuranose (R00505, EC 5.4.99.9). Catalysed by UDP-galactopyranose mutase: glf (CYJ72_004800), glf (CYJ72_009335).
D-Tagatose 6-phosphate <=> D-Tagatose 1,6-bisphosphate. D-Tagatose 6-phosphate + ATP <=> D-Tagatose 1,6-bisphosphate + ADP (R03236, EC 2.7.1.11, 2.7.1.144). Catalysed by 6-phosphofructokinase 1: pfkA (CYJ72_001570); tagatose 6-phosphate kinase: CYJ72_009875.
D-Tagatose 1,6-bisphosphate <=> Glycerone phosphate + D-Glyceraldehyde 3-phosphate (R01069, EC 4.1.2.40). Catalysed by tagatose 1,6-diphosphate aldolase: lacD (CYJ72_002885), lacD (CYJ72_009885).
D-Tagatose 6-phosphate <=> D-Tagatose 1,6-bisphosphate. CTP + D-Tagatose 6-phosphate <=> CDP + D-Tagatose 1,6-bisphosphate (R03237, EC 2.7.1.11). Catalysed by 6-phosphofructokinase 1: pfkA.
D-Tagatose 6-phosphate <=> D-Tagatose 1,6-bisphosphate. UTP + D-Tagatose 6-phosphate <=> UDP + D-Tagatose 1,6-bisphosphate (R03238, EC 2.7.1.11). Catalysed by 6-phosphofructokinase 1: pfkA.
D-Tagatose 6-phosphate <=> D-Tagatose 1,6-bisphosphate. ITP + D-Tagatose 6-phosphate <=> IDP + D-Tagatose 1,6-bisphosphate (R03239, EC 2.7.1.11). Catalysed by 6-phosphofructokinase 1: pfkA.
Galactitol => Galactitol 1-phosphate. Galactitol + Protein N(pi)-phospho-L-histidine <=> Galactitol 1-phosphate + Protein histidine (R05570, EC 2.7.1.200). Catalysed by galactitol PTS system EIIA component: CYJ72_007770; galactitol PTS system EIIB component: CYJ72_007780; galactitol PTS system EIIC component: CYJ72_007775.
Lactose => alpha-D-Glucose + D-Galactose. Lactose + H2O <=> alpha-D-Glucose + D-Galactose (R01678, EC 3.2.1.23). Catalysed by beta-galactosidase: CYJ72_008495, CYJ72_009870, CYJ72_010030.
alpha-D-Glucose <=> alpha-D-Glucose 6-phosphate. ATP + alpha-D-Glucose <=> ADP + alpha-D-Glucose 6-phosphate (R01786, EC 2.7.1.2). Catalysed by glucokinase: CYJ72_000615, CYJ72_009785, CYJ72_009865.
Galactan => D-Galactose. Galactan + H2O <=> D-Galactose + Galactan (R01105, EC 3.2.1.23). Catalysed by beta-galactosidase: CYJ72_008495, CYJ72_009870, CYJ72_010030; beta-galactosidase: CYJ72_008020.
alpha-D-Galactosyl-(1->3)-1D-myo-inositol <=> D-Galactose + myo-Inositol. alpha-D-Galactosyl-(1->3)-1D-myo-inositol + H2O <=> myo-Inositol + D-Galactose (R01194, EC 3.2.1.22). Catalysed by alpha-galactosidase: CYJ72_004735.
Raffinose => Sucrose. Raffinose + H2O <=> D-Galactose + Sucrose (R01103, EC 3.2.1.22). Catalysed by alpha-galactosidase: CYJ72_004735.
Sucrose => D-Glucose + D-Fructose. Sucrose + H2O <=> D-Fructose + D-Glucose (R00801, EC 3.2.1.26). Catalysed by beta-fructofuranosidase: CYJ72_002820, CYJ72_008665.
Raffinose => Melibiose. Raffinose + H2O <=> Melibiose + D-Fructose (R02410, EC 3.2.1.26). Catalysed by beta-fructofuranosidase: CYJ72_002820, CYJ72_008665.
Melibiose => D-Galactose + D-Glucose. Melibiose + H2O <=> D-Galactose + D-Glucose (R01101, EC 3.2.1.22). Catalysed by alpha-galactosidase: CYJ72_004735.
Stachyose => D-Galactose + Raffinose. Stachyose + H2O <=> Raffinose + D-Galactose (R03634, EC 3.2.1.22). Catalysed by alpha-galactosidase: CYJ72_004735.
Stachyose => D-Gal alpha 1->6D-Gal alpha 1->6D-Glucose. Stachyose + H2O <=> D-Gal alpha 1->6D-Gal alpha 1->6D-Glucose + D-Fructose (R03635, EC 3.2.1.26). Catalysed by beta-fructofuranosidase: CYJ72_002820, CYJ72_008665.
D-Gal alpha 1->6D-Gal alpha 1->6D-Glucose => Melibiose + D-Galactose. D-Gal alpha 1->6D-Gal alpha 1->6D-Glucose + H2O <=> D-Galactose + Melibiose (R05549, EC 3.2.1.22). Catalysed by alpha-galactosidase: CYJ72_004735.
D-Glucose 1-phosphate <=> UDP-glucose. UTP + D-Glucose 1-phosphate <=> Diphosphate + UDP-glucose (R00289, EC 2.7.7.9). Catalysed by UTP--glucose-1-phosphate uridylyltransferase: CYJ72_006635, galU (CYJ72_009740), galU (CYJ72_011330).
D-Glucose 1-phosphate <=> alpha-D-Glucose 6-phosphate (R00959, EC 5.4.2.2). Catalysed by phosphoglucomutase: CYJ72_006490.
3-beta-D-Galactosyl-sn-glycerol <=> Glycerol + D-Galactose. 3-beta-D-Galactosyl-sn-glycerol + H2O <=> D-Galactose + Glycerol (R01104, EC 3.2.1.22). Catalysed by alpha-galactosidase: CYJ72_004735.
Epimelibiose <=> D-Mannose + D-Galactose. Epimelibiose + H2O <=> D-Mannose + D-Galactose (R01329, EC 3.2.1.22). Catalysed by alpha-galactosidase: CYJ72_004735.
Melibiitol <=> D-Sorbitol + D-Galactose. Melibiitol + H2O <=> D-Sorbitol + D-Galactose (R02926, EC 3.2.1.22). Catalysed by alpha-galactosidase: CYJ72_004735.
N-Acetyl-D-galactosamine => N-Acetyl-D-galactosamine 6-phosphate. N-Acetyl-D-galactosamine + Protein N(pi)-phospho-L-histidine <=> N-Acetyl-D-galactosamine 6-phosphate + Protein histidine (R08366, EC 2.7.1.-). Catalysed by N-acetylgalactosamine PTS system EIIA component: CYJ72_009900; N-acetylgalactosamine PTS system EIIB component: agaV (CYJ72_009910); N-acetylgalactosamine PTS system EIIC component: CYJ72_009915; N-acetylgalactosamine PTS system EIID component: CYJ72_009920.
D-Galactosamine 6-phosphate => D-Tagatose 6-phosphate. D-Galactosamine 6-phosphate + H2O <=> D-Tagatose 6-phosphate + Ammonia (R08365, EC 3.5.99.-). Catalysed by D-galactosamine 6-phosphate deaminase/isomerase: CYJ72_009890.
D-Galactosamine => D-Galactosamine 6-phosphate. D-Galactosamine + Protein N(pi)-phospho-L-histidine <=> D-Galactosamine 6-phosphate + Protein histidine (R08367, EC 2.7.1.-). Catalysed by N-acetylgalactosamine PTS system EIIA component: CYJ72_009900.

Compounds on the reference map, across all species:
UDP-glucose; D-Glucose; UDP-alpha-D-galactose; D-Fructose 6-phosphate; Sucrose; D-Fructose; D-Glucose 1-phosphate; Glycerone phosphate; Glycerol; D-Glyceraldehyde 3-phosphate; D-Galactose; myo-Inositol; D-Mannose; Lactose; alpha-D-Glucose; alpha-D-Galactose 1-phosphate; Raffinose; D-Glyceraldehyde; alpha-D-Glucose 6-phosphate; D-Sorbitol; D-Tagatose; D-Galactonate; alpha-D-Galactose; D-Tagatose 6-phosphate; D-Galactose 6-phosphate; N-Acetyl-D-galactosamine; 2-Dehydro-3-deoxy-D-galactonate; alpha-D-Galactosyl-(1->3)-1D-myo-inositol; 2-Dehydro-3-deoxy-6-phospho-D-galactonate; Stachyose; Galactitol; D-Galactosamine; D-Galactono-1,5-lactone; D-Galactono-1,4-lactone; UDP-alpha-D-galactofuranose; D-Tagatose 1,6-bisphosphate; Lactose 6'-phosphate; Melibiitol; Epimelibiose; 3-beta-D-Galactosyl-sn-glycerol; Melibiose; D-Gal alpha 1->6D-Gal alpha 1->6D-Glucose; Galactan; Galactitol 1-phosphate; N-Acetyl-D-galactosamine 6-phosphate; D-Galactosamine 6-phosphate

Modules complete in this genome:
Galactose degradation, Leloir pathway, galactose => alpha-D-glucose-1P (M00632)
UDP-Gal biosynthesis, Gal => UDP-Gal (M00554)
UDP-Galf biosynthesis, UDP-Glc => UDP-Galf (M01004)

Related pathways:
Glycolysis / Gluconeogenesis; Pentose phosphate pathway; Pentose and glucuronate interconversions; Fructose and mannose metabolism; Amino sugar and nucleotide sugar metabolism
